Tetrahydrofolate interconversion in Beggiatoa alba B18LD

Class: One-carbon metabolism. Proteins placed by automatic annotation (unreviewed entries).

Member: glycine hydroxymethyltransferase (EC 2.1.2.1). Genes: glyA (BegalDRAFT_0286, I3CC65)
  (6R)-5,10-methylene-5,6,7,8-tetrahydrofolate + glycine + H2O = (6S)-5,6,7,8-tetrahydrofolate + L-serine [RHEA:15481]
Member: methylenetetrahydrofolate reductase (NADH) (EC 1.5.1.54); methylenetetrahydrofolate reductase [NAD(P)H] (EC 1.5.1.20). Genes: BegalDRAFT_0438 (I3CCL4)
  (6S)-5-methyl-5,6,7,8-tetrahydrofolate + NAD(+) = (6R)-5,10-methylene-5,6,7,8-tetrahydrofolate + NADH + H(+) [RHEA:19821]
Member: methylenetetrahydrofolate dehydrogenase (NADP(+)) (EC 1.5.1.5); methenyltetrahydrofolate cyclohydrolase (EC 3.5.4.9). Genes: folD (BegalDRAFT_1378, I3CF79)
  (6R)-5,10-methylene-5,6,7,8-tetrahydrofolate + NADP(+) = (6R)-5,10-methenyltetrahydrofolate + NADPH [RHEA:22812]
  (6R)-5,10-methenyltetrahydrofolate + H2O = (6R)-10-formyltetrahydrofolate + H(+) [RHEA:23700]
